NAD salvage pathway I (PNC VI cycle) in Hypericibacter adhaerens
Subsystem of Hypericibacter-adhaerens (paromita98/RECONSTRUCTION-OF-GENOME-SCALE-METABOLIC-MODEL), a genome-scale metabolic model of Hypericibacter adhaerens. It holds 11 reactions and 4 genes.

1. NAD+ phosphohydrolase, EC 3.6.1.9, 3.6.1.19
   H2O + NAD => 2 H+ + AMP + Nicotinamide ribonucleotide  (cytosol)
   Genes: NZ_CP042582_1_4127398_4126841 or NZ_CP042582_1_5857765_5857316
   KEGG R00103; MetaNetX MNXR101861

2. ATP:nicotinamide-nucleotide adenylyltransferase, EC 2.7.7.18
   ATP + Nicotinamide ribonucleotide <=> PPi + NAD  (cytosol)
   KEGG R00137; MetaNetX MNXR95841

3. NADP+ glycohydrolase, EC 3.2.2.14, 3.2.2.6
   H2O + NADP => Nicotinamide + ADPribose 2'-phosphate  (cytosol)

4. Nicotinamide amidohydrolase, EC 3.5.1.19
   H2O + Nicotinamide => NH3 + Niacin  (cytosol)
   KEGG R01268; MetaNetX MNXR101977

5. Nicotinate D-ribonucleotide:diphosphate phosphoribosyltransferase, EC 6.3.4.21, 2.4.2.11
   PRPP + Niacin => PPi + Nicotinate ribonucleotide  (cytosol)
   Genes: NZ_CP042582_1_993233_991929

6. ATP:nicotinamide-nucleotide adenylyltransferase, EC 2.7.7.18
   ATP + Nicotinate ribonucleotide <=> PPi + Deamido-NAD  (cytosol)
   KEGG R03005; MetaNetX MNXR101978

7. deamido-NAD+:ammonia ligase (AMP-forming), EC 6.3.5.1
   NH3 + ATP + Deamido-NAD => PPi + 2 H+ + NAD + AMP  (cytosol)
   Genes: NZ_CP042582_1_994997_993294
   KEGG R00189; MetaNetX MNXR101897

8. Deamido-NAD+:L-glutamine amido-ligase (AMP-forming), EC 6.3.5.1
   H2O + ATP + L-Glutamine + Deamido-NAD => PPi + 2 H+ + NAD + L-Glutamate + AMP  (cytosol)
   Genes: NZ_CP042582_1_994997_993294
   KEGG R00257; MetaNetX MNXR97678

9. Deamino-NAD+ nucleotidohydrolase, EC 3.6.1.9, 3.6.1.19
   H2O + Deamido-NAD => 2 H+ + AMP + Nicotinate ribonucleotide  (cytosol)
   Genes: NZ_CP042582_1_4127398_4126841 or NZ_CP042582_1_5857765_5857316
   KEGG R03004; MetaNetX MNXR97624

10. nicotinic acid mononucleotide pyrophosphorylase, EC 6.3.4.21, 2.4.2.11
   H2O + ATP + PRPP + Niacin => PPi + Phosphate + H+ + ADP + Nicotinate ribonucleotide  (cytosol)
   Genes: NZ_CP042582_1_993233_991929
   KEGG R01724; MetaNetX MNXR101909

11. NAD+ glycohydrolase, EC 3.2.2.14, 3.2.2.6
   H2O + NAD => H+ + Nicotinamide + ADPribose  (cytosol)
   KEGG R00102; MetaNetX MNXR101888